Fatty acid metabolism in Oryza punctata

Class: Lipid metabolism. Proteins placed by automatic annotation (unreviewed entries).

Other members. Genes: OPUNC01G38070 (A0A0E0JRT5), OPUNC01G38100 (A0A0E0JRT7), OPUNC01G40880 (A0A0E0JSV7), OPUNC02G15700 (A0A0E0K043), OPUNC03G20610 (A0A0E0KF69), OPUNC04G07990 (A0A0E0KPM2), OPUNC08G04900 (A0A0E0LS01), OPUNC08G05460 (A0A0E0LS73), OPUNC08G05470 (A0A0E0LS74), OPUNC08G05480 (A0A0E0LS75), OPUNC11G02110 (A0A0E0MC75)
